A KEGG organism pathway
Organism: Polyodon spathula (Mississippi paddlefish) (Eukaryotes > Animals > Fishes > other Actinopterygii)
Derived from the reference map by orthology, which does not show that the pathway is active here.

[Interactions and regulation (reference wiring, genes placed by orthology)]
- 121297673 [SEC13]/121328313 [SEC13] binds sec23a group (sec23a, sec24a, 121295432 [SEC24], 121321777 [SEC24], 121323194 [SEC24], 121325555 [SEC24]).
- ero1a/ero1b/121317197 [ERO1LB] activates txndc5 group (txndc5, 121295392 [PDIA1], 121296390 [PDIA1], 121312761 [PDIA4], 121314221 [PDIA4], 121315514 [PDIA6], 121317525 [PDIA6], 121314541 [TXNDC5]).
- bcap31/121328783 [BCAP31] binds the complex of ssr2 group (ssr2, ssr4, 121314517 [SSR1], 121311948 [SSR2]) + sec61a1a group (sec61a1a, sec61b, sec61g, 121312959 [SEC61B], 121314250 [SEC61G]).
- ubxn2a group (ubxn2a, ubxn6, ubxn8, 121323385 [UBXN1_4], 121300441 [UBXN6], 121316590 [UBXN8]) binds 121299686 [VCP]/zgc:136908/121313941 [VCP].
- eif2ak3/121314894 [EIF2AK3] activates 121324478 [EIF2S1]/121330205 [EIF2S1] by phosphorylation.
- eif2ak3/121314894 [EIF2AK3] activates 121322197 [NFE2L2]/121323407 [NFE2L2].
- 121324478 [EIF2S1]/121330205 [EIF2S1] activates 121306135 [ATF4]/121306136 [ATF4].
- 121306135 [ATF4]/121306136 [ATF4] activates ddit3.
- ddit3 inhibits 121313099 [BCL2]/121314579 [BCL2].
- 121322197 [NFE2L2]/121323407 [NFE2L2] activates ddit3.
- atf6 group (atf6, 121330841 [ATF6A], 121299050 [ATF6B], 121304181 [ATF6B]) activates ddit3.
- ern2/121296041 [ERN1]/121307579 [ERN1] activates traf2b/121298723 [TRAF2]/121309606 [TRAF2] and 121297317 [XBP1].
- traf2b/121298723 [TRAF2]/121309606 [TRAF2] activates map3k5/121308330 [MAP3K5]/121316398 [MAP3K5].
- map3k5/121308330 [MAP3K5]/121316398 [MAP3K5] activates map2k7.
- map2k7 activates mapk9 group (mapk9, 121301569 [JNK], 121316125 [JNK], 121321798 [JNK], 121324174 [JNK], 121325682 [JNK]).
- 121297317 [XBP1] activates ddit3.
- 121313099 [BCL2]/121314579 [BCL2] inhibits 121294441 [BAX] group (121294441 [BAX], 121329741 [BAX], 121299910 [BAK], 121304731 [BAK]).
- 121294441 [BAX] group activates 121306282 [CAPN1] group (121306282 [CAPN1], 121312284 [CAPN1], 121315709 [CAPN1], 121316791 [CAPN1], 121317117 [CAPN1], 121317118 [CAPN1], 121315710 [CAPN2], 121315712 [CAPN2], 121316792 [CAPN2], 121316797 [CAPN2], 121316798 [CAPN2]).

[Genes]
- 121325791: mannosyl-oligosaccharide glucosidase-like [K01228; EC 3.2.1.106]
- 121331101: mannosyl-oligosaccharide glucosidase-like [K01228; EC 3.2.1.106]
- 121303287: mannosyl-oligosaccharide 1,2-alpha-mannosidase IC-like [K01230; EC 3.2.1.113]
- 121316169: mannosyl-oligosaccharide 1,2-alpha-mannosidase IA-like isoform X1 [K01230; EC 3.2.1.113]
- man1a1 (121317302): mannosyl-oligosaccharide 1,2-alpha-mannosidase IA isoform X1 [K01230; EC 3.2.1.113]
- 121320736: mannosyl-oligosaccharide 1,2-alpha-mannosidase IB [K01230; EC 3.2.1.113]
- 121327889: mannosyl-oligosaccharide 1,2-alpha-mannosidase IB-like [K01230; EC 3.2.1.113]
- 121306282: calpain-1 catalytic subunit-like [K01367; EC 3.4.22.52]
- 121312284: calpain-9-like [K01367; EC 3.4.22.52]
- 121315709: calpain-1 catalytic subunit-like isoform X1 [K01367; EC 3.4.22.52]
- 121316791: calpain-1 catalytic subunit-like [K01367; EC 3.4.22.52]
- 121317117: calpain-14-like [K01367; EC 3.4.22.52]
- 121317118: calpain-14-like [K01367; EC 3.4.22.52]
- ngly1 (121312887): peptide-N(4)-(N-acetyl-beta- glucosaminyl)asparagine amidase isoform X1 [K01456; EC 3.5.1.52]
- 121294441: apoptosis regulator BAX-like [K02159]
- 121329741: apoptosis regulator BAX-like [K02159]
- 121313099: apoptosis regulator Bcl-2-like [K02161]
- 121314579: apoptosis regulator Bcl-2-like [K02161]
- 121297582: S-phase kinase-associated protein 1 [K03094]
- 121324310: S-phase kinase-associated protein 1-like [K03094]
- 121298723: TNF receptor-associated factor 1-like [K03173; EC 2.3.2.27]
- 121309606: TNF receptor-associated factor 2-like isoform X1 [K03173; EC 2.3.2.27]
- traf2b (121310834): TNF receptor-associated factor 2 [K03173; EC 2.3.2.27]
- 121324478: eukaryotic translation initiation factor 2 subunit 1-like [K03237]
- 121330205: eukaryotic translation initiation factor 2 subunit 1 [K03237]
- 121298079: heat shock 70 kDa protein-like [K03283]
- 121298099: heat shock 70 kDa protein [K03283]
- 121298556: heat shock cognate 71 kDa protein-like [K03283]
- 121303974: heat shock cognate 70 kDa protein [K03283]
- 121309497: heat shock cognate 70 kDa protein-like [K03283]
- 121319201: heat shock 70 kDa protein-like [K03283]
- 121319202: heat shock 70 kDa protein-like [K03283]
- 121319203: heat shock 70 kDa protein-like [K03283]
- 121319204: heat shock 70 kDa protein-like [K03283]
- 121319206: heat shock 70 kDa protein-like [K03283]
- 121312791: cullin-1 isoform X1 [K03347]
- 121314253: cullin-1 isoform X1 [K03347]
- 121315710: calpain-2 catalytic subunit-like [K03853; EC 3.4.22.53]
- 121315712: calpain-2 catalytic subunit-like [K03853; EC 3.4.22.53]
- 121316792: calpain-2 catalytic subunit-like [K03853; EC 3.4.22.53]
- 121316797: calpain-2 catalytic subunit-like [K03853; EC 3.4.22.53]
- 121316798: calpain-2 catalytic subunit-like isoform X1 [K03853; EC 3.4.22.53]
- rbx1 (121306188): E3 ubiquitin-protein ligase RBX1 [K03868; EC 2.3.2.32]
- 121315981: heat shock protein HSP 90-beta isoform X1 [K04079]
- 121317110: heat shock protein HSP 90-beta-like [K04079]
- 121324147: heat shock protein HSP 90-alpha 1 [K04079]
- 121324184: heat shock protein HSP 90-alpha [K04079]
- 121329610: heat shock protein HSP 90-alpha 1-like [K04079]
- 121306135: cyclic AMP-dependent transcription factor ATF-4-like [K04374]
- 121306136: cyclic AMP-dependent transcription factor ATF-4-like [K04374]
- 121308330: mitogen-activated protein kinase kinase kinase 5-like [K04426; EC 2.7.11.25]
- 121316398: mitogen-activated protein kinase kinase kinase 5-like [K04426; EC 2.7.11.25]
- map3k5 (121316932): mitogen-activated protein kinase kinase kinase 5 [K04426; EC 2.7.11.25]
- map2k7 (121309118): dual specificity mitogen-activated protein kinase kinase 7 isoform X1 [K04431; EC 2.7.12.2]
- mapk9 (121296957): mitogen-activated protein kinase 9 isoform X1 [K04440; EC 2.7.11.24]
- 121301569: mitogen-activated protein kinase 10 isoform X1 [K04440; EC 2.7.11.24]
- 121316125: mitogen-activated protein kinase 10-like isoform X1 [K04440; EC 2.7.11.24]
- 121321798: mitogen-activated protein kinase 8-like isoform X1 [K04440; EC 2.7.11.24]
- 121324174: mitogen-activated protein kinase 9-like isoform X1 [K04440; EC 2.7.11.24]
- 121325682: mitogen-activated protein kinase 8 isoform X1 [K04440; EC 2.7.11.24]
- ddit3 (121308980): DNA damage-inducible transcript 3 protein isoform X1 [K04452]
- 121329025: ubiquitin-conjugating enzyme E2 J2 isoform X1 [K04554; EC 2.3.2.23]
- 121329187: ubiquitin-conjugating enzyme E2 J2-like isoform X1 [K04554; EC 2.3.2.23]
- 121322074: ubiquitin-conjugating enzyme E2 G2-like [K04555; EC 2.3.2.23]
- 121323589: ubiquitin-conjugating enzyme E2 G2 [K04555; EC 2.3.2.23]
- prkn (121316301): E3 ubiquitin-protein ligase parkin isoform X1 [K04556; EC 2.3.2.31]
- ssr4 (121328788): translocon-associated protein subunit delta [K04571]
- ganabb (121310121): neutral alpha-glucosidase AB isoform X1 [K05546; EC 3.2.1.207]
- 121322197: nuclear factor erythroid 2-related factor 2-like [K05638]
- 121323407: nuclear factor erythroid 2-related factor 2-like [K05638]
- 121296342: ubiquitin-conjugating enzyme E2 D2 isoform X1 [K06689; EC 2.3.2.23]
- ube2d2 (121297121): ubiquitin-conjugating enzyme E2 D2 isoform X1 [K06689; EC 2.3.2.23]
- 121302451: ubiquitin-conjugating enzyme E2 D4 isoform X1 [K06689; EC 2.3.2.23]
- 121303082: ubiquitin-conjugating enzyme E2 D4 isoform X1 [K06689; EC 2.3.2.23]
- 121321942: ubiquitin-conjugating enzyme E2 D2-like [K06689; EC 2.3.2.23]
- 121322060: ubiquitin-conjugating enzyme E2 D4-like [K06689; EC 2.3.2.23]
- 121324205: ubiquitin-conjugating enzyme E2 D2 isoform X1 [K06689; EC 2.3.2.23]
- ube2d1b (121325647): ubiquitin-conjugating enzyme E2 D1b [K06689; EC 2.3.2.23]
- stt3a (121309522): dolichyl-diphosphooligosaccharide--protein glycosyltransferase subunit STT3A [K07151; EC 2.4.99.18]
- 121312911: dolichyl-diphosphooligosaccharide--protein glycosyltransferase subunit STT3B [K07151; EC 2.4.99.18]
- 121314714: dolichyl-diphosphooligosaccharide--protein glycosyltransferase subunit STT3B-like [K07151; EC 2.4.99.18]
- sec61g (121312789): protein transport protein SEC61 subunit gamma and related proteins [K07342]
- 121314250: protein transport protein SEC61 subunit gamma and related proteins [K07342]
- mbtps2 (121302861): membrane-bound transcription factor site-2 protease isoform X1 [K07765; EC 3.4.24.85]
- 121295226: calnexin-like [K08054]
- canx (121324084): calnexin isoform X1 [K08054]
- 121294551: protein disulfide-isomerase A3-like [K08056; EC 5.3.4.1]
- pdia3 (121299024): protein disulfide-isomerase A3 [K08056; EC 5.3.4.1]
- pdia7 (121309930): protein disulfide isomerase family A, member 7 [K08056; EC 5.3.4.1]
- 121301531: calreticulin-like [K08057]
- 121304468: protein kinase C substrate 80K-H [K08288]
- prkcsh (121309141): protein kinase C substrate 80K-H [K08288]
- 121296512: membrane-bound transcription factor site-1 protease isoform X1 [K08653; EC 3.4.21.112]
- 121325594: membrane-bound transcription factor site-1 protease-like isoform X1 [K08653; EC 3.4.21.112]
- 121296041: serine/threonine-protein kinase/endoribonuclease IRE1-like isoform X1 [K08852; EC 2.7.11.1, 3.1.26.-]
- 121307579: serine/threonine-protein kinase/endoribonuclease IRE1-like [K08852; EC 2.7.11.1, 3.1.26.-]
- ern2 (121331176): serine/threonine-protein kinase/endoribonuclease IRE1 [K08852; EC 2.7.11.1, 3.1.26.-]
- eif2ak3 (121294698): eukaryotic translation initiation factor 2-alpha kinase 3 [K08860; EC 2.7.11.1]
- 121314894: eukaryotic translation initiation factor 2-alpha kinase 3-like isoform X1 [K08860; EC 2.7.11.1]
- 121297317: uncharacterized protein LOC121297317 [K09027]
- 121299050: cyclic AMP-dependent transcription factor ATF-6 beta-like [K09049]
- 121304181: cyclic AMP-dependent transcription factor ATF-6 beta-like [K09049]
- atf6 (121327122): cyclic AMP-dependent transcription factor ATF-6 alpha [K09054]
- 121330841: cyclic AMP-dependent transcription factor ATF-6 alpha-like isoform X1 [K09054]
- 121312959: protein transport protein SEC61 subunit beta [K09481]
- sec61b (121314691): protein transport protein SEC61 subunit beta [K09481]
- hyou1 (121309420): hypoxia up-regulated 1 [K09486]
- 121318480: heat shock protein 90kDa beta [K09487]
- hsp90b1 (121319619): heat shock protein 90kDa beta [K09487]
- 121303532: endoplasmic reticulum chaperone BiP [K09490; EC 5.6.1.10]
- 121307045: endoplasmic reticulum chaperone BiP [K09490; EC 5.6.1.10]
- 121296453: dnaJ homolog subfamily A member 2-like [K09503]
- 121326026: dnaJ homolog subfamily A member 2 [K09503]
- 121310176: DnaJ homolog subfamily B member 1 [K09507]
- dnajb2 (121323642): DnaJ homolog subfamily B member 2 [K09508]
- 121322405: DnaJ homolog subfamily B member 11 [K09517]
- dnajb11 (121322766): DnaJ homolog subfamily B member 11 [K09517]
- 121326265: dnaJ homolog subfamily B member 12-like [K09518]
- dnajc1 (121314138): DnaJ homolog subfamily C member 1 [K09521]
- dnajc3b (121305609): DnaJ homolog subfamily C member 3 [K09523]
- dnajc3a (121320903): DnaJ homolog subfamily C member 3 [K09523]
- sec63 (121316295): translocation protein SEC63 [K09540]
- cryaa (121321306): crystallin, alpha A [K09541]
- 121328118: crystallin, alpha A [K09541]
- 121304080: crystallin, alpha B [K09542]
- bag2 (121316842): BCL2-associated athanogene 2 [K09556]
- 121300820: E3 ubiquitin-protein ligase CHIP-like [K09561; EC 2.3.2.27]
- 121330955: E3 ubiquitin-protein ligase CHIP-like [K09561; EC 2.3.2.27]
- hspbp1 (121305964): hsp70-interacting protein [K09562]
- 121295392: protein disulfide-isomerase-like isoform X1 [K09580; EC 5.3.4.1]
- 121296390: protein disulfide-isomerase-like [K09580; EC 5.3.4.1]
- 121312761: protein disulfide-isomerase A4-like [K09582; EC 5.3.4.1]
- 121314221: protein disulfide-isomerase A4-like [K09582; EC 5.3.4.1]
- 121315514: protein disulfide-isomerase A6-like [K09584; EC 5.3.4.1]
- 121317525: protein disulfide-isomerase A6-like [K09584; EC 5.3.4.1]
- lman1 (121318145): lectin, mannose-binding 1 [K10080]
- 121327255: lectin, mannose-binding 1 [K10080]
- 121298201: ER degradation-enhancing alpha-mannosidase-like protein 1 [K10084]
- 121316616: ER degradation enhancer, mannosidase alpha-like 2 [K10085]
- edem2 (121319335): ER degradation enhancer, mannosidase alpha-like 2 [K10085]
- si:ch211-282j22.3 (121309600): ER degradation enhancer, mannosidase alpha-like 3 [K10086]
- 121326712: ER degradation enhancer, mannosidase alpha-like 3 [K10086]
- 121330885: ER degradation enhancer, mannosidase alpha-like 3 [K10086]
- os9 (121309007): protein OS-9 [K10088]
- 121328420: F-box only protein 2-like isoform X1 [K10099]
- 121329151: F-box only protein 2-like [K10099]
- 121329257: F-box only protein 44-like [K10100]
- 121329367: F-box only protein 44-like isoform X1 [K10100]
- 121297197: ubiquitin-conjugating enzyme E2 G1-like isoform X1 [K10575; EC 2.3.2.23]
- 121300049: ubiquitin-conjugating enzyme E2 G1-like isoform X1 [K10575; EC 2.3.2.23]
- ube2g1a (121308535): ubiquitin-conjugating enzyme E2 G1a [K10575; EC 2.3.2.23]
- 121315448: ubiquitin-conjugating enzyme E2 J1-like [K10578; EC 2.3.2.23]
- ube2j1 (121317596): ubiquitin-conjugating enzyme E2 J1 isoform X1 [K10578; EC 2.3.2.23]
- 121328582: ubiquitin conjugation factor E4 B isoform X1 [K10597; EC 2.3.2.27]
- ube4b (121328599): ubiquitin conjugation factor E4 B isoform X1 [K10597; EC 2.3.2.27]
- syvn1 (121306283): E3 ubiquitin-protein ligase synoviolin [K10601; EC 2.3.2.27]
- 121296337: E3 ubiquitin-protein ligase AMFR-like isoform X1 [K10636; EC 2.3.2.36]
- 121325796: E3 ubiquitin-protein ligase AMFR-like isoform X1 [K10636; EC 2.3.2.36]
- 121313425: E3 ubiquitin-protein ligase MARCHF6 isoform X1 [K10661; EC 2.3.2.27]
- 121314368: E3 ubiquitin-protein ligase MARCHF6-like isoform X1 [K10661; EC 2.3.2.27]
- 121297130: E3 ubiquitin-protein ligase RNF185 [K10666; EC 2.3.2.27]
- 121298947: E3 ubiquitin-protein ligase RNF5-like isoform X1 [K10666; EC 2.3.2.27]
- 121300292: E3 ubiquitin-protein ligase RNF185 [K10666; EC 2.3.2.27]
- 121304279: E3 ubiquitin-protein ligase RNF5-like [K10666; EC 2.3.2.27]
- 121301557: UV excision repair protein RAD23 homolog A-like [K10839]
- rad23ab (121301619): RAD23 homolog A, nucleotide excision repair protein b isoform X1 [K10839]
- 121303479: UV excision repair protein RAD23 homolog B-like [K10839]
- 121314630: UV excision repair protein RAD23 homolog B-like [K10839]
- ero1a (121323769): ERO1-like protein alpha [K10950; EC 1.8.4.-]
- sec61a1a (121328739): protein transport protein Sec61 subunit alpha-like 1 [K10956]
- ero1b (121316071): ERO1-like protein beta [K10976; EC 1.8.4.-]
- 121317197: ERO1-like protein beta [K10976; EC 1.8.4.-]
- 121324245: ataxin-3-like [K11863; EC 3.4.22.-]
- atxn3 (121330375): ataxin-3 isoform X1 [K11863; EC 3.4.22.-]
- 121328609: dolichyl-diphosphooligosaccharide--protein glycosyltransferase subunit 1-like [K12666]
- 121307846: dolichyl-diphosphooligosaccharide--protein glycosyltransferase subunit 2-like isoform X1 [K12667]
- 121319396: dolichyl-diphosphooligosaccharide--protein glycosyltransferase subunit 2-like isoform X1 [K12667]
- 121306867: dolichyl-diphosphooligosaccharide--protein glycosyltransferase subunit DAD1 [K12668]
- 121329158: dolichyl-diphosphooligosaccharide--protein glycosyltransferase 48 kDa subunit-like [K12670]
- 121314517: translocon-associated protein subunit alpha-like isoform X1 [K13249]
- ssr2 (121307004): translocon-associated protein subunit beta [K13250]
- 121311948: translocon-associated protein subunit beta [K13250]
- 121299686: transitional endoplasmic reticulum ATPase isoform X1 [K13525]
- zgc:136908 (121304542): zgc:136908 [K13525]
- 121313941: transitional endoplasmic reticulum ATPase [K13525]
- txndc5 (121313059): thioredoxin domain-containing protein 5 [K13984; EC 5.3.4.1]
- 121314541: thioredoxin domain-containing protein 5-like [K13984; EC 5.3.4.1]
- 121297309: derlin-2-like isoform X1 [K13989]
- 121307701: derlin-2-like [K13989]
- 121315714: ribosome-binding protein 1-like isoform X1 [K14000]
- 121316800: ribosome-binding protein 1-like [K14000]
- sil1 (121308020): nucleotide exchange factor SIL1 [K14001]
- preb (121315997): prolactin regulatory element-binding protein [K14003]
- 121297673: protein SEC13 homolog isoform X1 [K14004]
- 121328313: protein SEC13 homolog [K14004]
- sec23a (121329942): protein transport protein Sec23A [K14006]
- 121295432: protein transport protein Sec24D-like isoform X1 [K14007]
- sec24a (121297572): protein transport protein Sec24A isoform X1 [K14007]
- 121321777: protein transport protein Sec24C-like isoform X1 [K14007]
- 121323194: protein transport protein Sec24B-like isoform X1 [K14007]
- 121325555: protein transport protein Sec24C-like isoform X1 [K14007]
- erlec1 (121316314): endoplasmic reticulum lectin 1 [K14008]
- 121316708: endoplasmic reticulum lectin 1 [K14008]
- bcap31 (121305540): B-cell receptor-associated protein 31 [K14009]
- 121328783: B-cell receptor-associated protein 31 [K14009]
- 121300441: UBX domain-containing protein 6 [K14011]
- ubxn6 (121301313): UBX domain-containing protein 6 [K14011]
- ufd1l (121297399): ubiquitin fusion degradation protein 1 [K14016]
- 121300040: ubiquitin fusion degradation protein 1 [K14016]
- 121295751: phospholipase A-2-activating protein-like isoform X1 [K14018]
- 121299910: bcl-2 homologous antagonist/killer-like [K14021]
- 121304731: bcl-2 homologous antagonist/killer-like [K14021]
- 121317682: protein sel-1 homolog 1-like [K14026]
- 121296451: homocysteine-responsive endoplasmic reticulum-resident ubiquitin-like domain member 1 protein [K14027]
- 121295695: magnesium transporter protein 1-like isoform X1 [K19478]
- 121318682: magnesium transporter protein 1-like [K19478]
- tusc3 (121320215): tumor suppressor candidate 3 [K19478]
- 121306681: endoplasmic reticulum mannosyl-oligosaccharide 1,2-alpha-mannosidase-like [K23741; EC 3.2.1.209]
- 121323385: UBX domain-containing protein 4-like isoform X1 [K24348]
- ubxn2a (121317723): UBX domain-containing protein 2A [K24349]
- ubxn8 (121301140): UBX domain-containing protein 8 [K24351]
- 121316590: UBX domain-containing protein 8 [K24351]
- 121296485: oligosaccharyltransferase complex subunit ostc [K26501]
- krtcap2 (121306883): dolichyl-diphosphooligosaccharide--protein glycosyltransferase subunit KCP2 [K28202]

The pathway described above: Protein processing in endoplasmic reticulum - Polyodon spathula (Mississippi paddlefish)
KEGG pathway pspa04141
Class: Genetic Information Processing > Folding, sorting and degradation

The endoplasmic reticulum (ER) is a subcellular organelle where proteins are folded with the help of lumenal chaperones. Newly synthesized peptides enter the ER via the sec61 pore and are glycosylated. Correctly folded proteins are packaged into transport vesicles that shuttle them to the Golgi complex. Misfolded proteins are retained within the ER lumen in complex with molecular chaperones. Proteins that are terminally misfolded bind to BiP and are directed toward degradation through the proteasome in a process called ER-associated degradation (ERAD). Accumulation of misfolded proteins in the ER causes ER stress and activates a signaling pathway called the unfolded protein response (UPR). In certain severe situations, however, the protective mechanisms activated by the UPR are not sufficient to restore normal ER function and cells die by apoptosis.
